Glycerophospholipid metabolism in Nocardioides iriomotensis

Class: Membrane lipid metabolism. Proteins placed by automatic annotation (unreviewed entries).

Member: glycerol-3-phosphate dehydrogenase [NAD(P)(+)] (EC 1.1.1.94); glycerol-3-phosphate dehydrogenase (NAD(+)) (EC 1.1.1.8). Genes: gpsA (ETU37_09840, A0A4V1Z1W3)
  sn-glycerol 3-phosphate + NAD(+) = dihydroxyacetone phosphate + NADH + H(+) [RHEA:11092]
  sn-glycerol 3-phosphate + NADP(+) = dihydroxyacetone phosphate + NADPH + H(+) [RHEA:11096]
